EMBL GEMs Lewinella agarilytica DSM 24740: TCA cycle
Organism: Lewinella agarilytica DSM 24740
3 reactions and 6 genes.
The model file names no subsystems; reactions are grouped by the subsystem or pathway that their identifiers have in BiGG, VMH, KEGG or MetaCyc, so a group may be only a fragment of its pathway.

reaction | equation | compartment | EC | gene rule | PMID
Pyruvate carboxylase | ATP + Bicarbonate + Pyruvate -> ADP + H+ + Oxaloacetate + Phosphate | cytosol | 6.4.1.1 | WP_090166194.1 or WP_090167267.1 | -
Pyruvate dehydrogenase (dihydrolipoamide dehydrogenase) reversible | NAD+ + Dihydrolipoamide -> H+ + NADH + Lipoamide | cytosol | 1.8.1.4 | WP_090165324.1 or WP_090169139.1 or WP_090170232.1 | -
Oxoglutarate dehydrogenase (lipoamide) | 2-Oxoglutarate + H+ + Lipoamide <-> CO2 + S Succinyldihydrolipoamide | cytosol | 1.2.4.2 | WP_090171534.1 | -

Genes: WP_090171534.1, WP_090166194.1, WP_090167267.1, WP_090165324.1, WP_090169139.1, WP_090170232.1